Vitamin B12 metabolism in Streptococcus bovis ATCC 700338
Subsystem of AGORA2 Streptococcus bovis ATCC 700338, a genome-scale metabolic model of Streptococcus bovis ATCC 700338, version 2.01. It holds 6 reactions.

reaction | equation | compartment | EC | gene rule | PMID
CBIAT: Cobinamide adenyltransferase | ATP + Cobinamide + H+ ⇌ Adenosyl cobinamide + triphosphate(5-) | cytosol | 2.5.1.17 | - | -
ADOCBIK: Adenosyl cobinamide kinase | Adenosyl cobinamide + ATP → Adenosyl cobinamide phosphate + ADP + H+ | cytosol | 2.7.1.156 | - | -
ACBIPGT: Adenosyl cobinamide phosphate guanyltransferase | Adenosyl cobinamide phosphate + GTP + H+ → Adenosine-GDP-cobinamide + Diphosphate | cytosol | 2.7.1.156 | - | -
ADOCBLS: Adenosylcobalamin 5-phosphate synthase | Adenosine-GDP-cobinamide + N1-(alpha-D-ribosyl)-5,6-dimethylbenzimidazole → Adenosylcobalamin + GMP + H+ | cytosol | 3.1.3.73 | - | -
CPPPGO2: Oxygen Independent coproporphyrinogen-III oxidase | 2 S-Adenosyl-L-methionine + Coproporphyrinogen III → 2 CO2 + 2 5-Deoxyadenosine + 2 L-methionine + Protoporphyrinogen IX | cytosol | 1.3.99.22 | - | -
RZ5PP: alpha-ribazole 5-phosphate phosphatase | N1-(5-Phospho-alpha-D-ribosyl)-5,6-dimethylbenzimidazole + H2O → phosphate + N1-(alpha-D-ribosyl)-5,6-dimethylbenzimidazole | cytosol | 3.1.3.- | - | -